Organism: Echinochloa crus-galli

Inferred computationally, by protein orthology, from the curated rice pathway; names of forms and residue numbers follow that pathway's proteins.

Steps:

Step 1: glutamate synthase (NADPH)
Inputs: L-Gln + 2OG + NADPH + H+
Outputs: 2 L-Glu + NADP+
Compartment: plastid stroma
Enzyme or catalyst: glutamate synthase (NADPH) [cytosol], glutamate synthase (NADPH) activity (EC 1.4.1.13)
Where:
  L-Gln = L-glutamine zwitterion
  2OG = 2-oxoglutarate(2-)
  L-Glu = L-glutamate(1-)
  glutamate synthase (NADPH) = any of Homologues of hydroxyacid oxidase 1 (LOC_OS07G42440.1), Homologues of hydroxyacid oxidase 1 (LOC_OS04G53210.1), Homologues of hydroxyacid oxidase 1 (LOC_OS03G57220.1), Homologues of hydroxyacid oxidase 1 (LOC_OS07G05820.1)
  Homologues of hydroxyacid oxidase 1 (LOC_OS07G42440.1) = any of scaffold302.73, scaffold67.327, scaffold67.329, scaffold2.461
  Homologues of hydroxyacid oxidase 1 (LOC_OS04G53210.1) = any of scaffold36.789, scaffold130.73
  Homologues of hydroxyacid oxidase 1 (LOC_OS03G57220.1) = any of scaffold65.535, scaffold3.906, scaffold327.27
  Homologues of hydroxyacid oxidase 1 (LOC_OS07G05820.1) = any of scaffold126.13, scaffold66.86, scaffold82.245

Genes (12): scaffold126.13, scaffold130.73, scaffold2.461, scaffold3.906, scaffold302.73, scaffold327.27, scaffold36.789, scaffold65.535, scaffold66.86, scaffold67.327, scaffold67.329, scaffold82.245

These steps make up the pathway: Glutamate biosynthesis I
Plant Reactome R-ECG-1119596; GO: L-glutamate biosynthetic process (GO:0097054)

Parent pathway: Amino acid biosynthesis